Organism: Homo sapiens
Evidence: text mining, prediction, high-throughput screens or automatic expansion of pathway diagrams; not curated as such by hand

Text-mined or predicted regulation:
1. Transcription factors without a cited paper, each regulates transcription of [this gene product]: CTCF, E2F4, FOS, FOXA1 [PAZAR, DoRothEA confidence D]

Target: UBR7
Identifier: Q8N806
Protein name: Putative E3 ubiquitin-protein ligase UBR7